Organism: Populus trichocarpa
Source: MapMan bin assignment (PLAZA 5.0)

DOM34-HBS1 aberrant detection complex (3):
LOC7464808, Potri.004G092600, LOC18100762

Ribosome-associated (RQC) complex (4):
- LOC7458833 (E3 ubiquitin-protein ligase listerin)
- LOC7471088 (uncharacterized LOC7471088)
- LOC7486827 (uncharacterized LOC7486827)
- LOC7487762 (uncharacterized LOC7487762)

Peptidyl-tRNA hydrolase (1):
LOC7461725

MapMan bin: Protein biosynthesis > mRNA quality control > NGD No-Go Decay
Identifier: 17.3.3
Parent bin: Protein biosynthesis > mRNA quality control
Child terms with annotated genes: Protein biosynthesis > mRNA quality control > NGD No-Go Decay > DOM34-HBS1 aberrant mRNA detection complex (3); Protein biosynthesis > mRNA quality control > NGD No-Go Decay > Ribosome-associated Quality Control (RQC) complex (4); Protein biosynthesis > mRNA quality control > NGD No-Go Decay > peptidyl-tRNA hydrolase (VMS1) (1)
